# Pentose phosphate pathway - Cardiocondyla obscurior
KEGG pathway cobs00030
Organism: Cardiocondyla obscurior (Eukaryotes > Animals > Insects > Hymenoptera)
Projected from a reference pathway through KEGG orthologs, so not all of it need apply to this organism.
Only part of this genome's gene assignments is listed here.
Class: Metabolism > Carbohydrate metabolism

The pentose phosphate pathway is a process of glucose turnover that produces NADPH as reducing equivalents and pentoses as essential parts of nucleotides. There are two different phases in the pathway. One is irreversible oxidative phase in which glucose-6P is converted to ribulose-5P by oxidative decarboxylation, and NADPH is generated. The other is reversible non-oxidative phase in which phosphorylated sugars are interconverted to generate xylulose-5P, ribulose-5P, and ribose-5P. Phosphoribosyl pyrophosphate (PRPP) formed from ribose-5P is an activated compound used in the biosynthesis of histidine and purine/pyrimidine nucleotides. This pathway map also shows the Entner-Doudoroff pathway where 6-P-gluconate is dehydrated and then cleaved into pyruvate and glyceraldehyde-3P.

## Pentose phosphate pathway (Pentose phosphate cycle) (module M00004, complete in this genome)
Step 1: beta-D-Glucose 6-phosphate => D-Glucono-1,5-lactone 6-phosphate. beta-D-Glucose 6-phosphate + NADP+ <=> D-Glucono-1,5-lactone 6-phosphate + NADPH + H+ (R02736, EC 1.1.1.363, 1.1.1.49). Catalysed by glucose-6-phosphate 1-dehydrogenase: Zw (139106038). Alternatively: beta-D-Glucose 6-phosphate + NAD+ <=> D-Glucono-1,5-lactone 6-phosphate + NADH + H+ (R10907, EC 1.1.1.363). Catalysed by glucose-6-phosphate 1-dehydrogenase: Zw.
Step 2: D-Glucono-1,5-lactone 6-phosphate => 6-Phospho-D-gluconate. D-Glucono-1,5-lactone 6-phosphate + H2O <=> 6-Phospho-D-gluconate (R02035, EC 3.1.1.31). Catalysed by 6-phosphogluconolactonase: Pgls (139104141).
Step 3: 6-Phospho-D-gluconate => D-Ribulose 5-phosphate. 6-Phospho-D-gluconate + NADP+ <=> D-Ribulose 5-phosphate + CO2 + NADPH + H+ (R01528, EC 1.1.1.44). Catalysed by 6-phosphogluconate dehydrogenase: Pgd (139113348). Alternatively: 6-Phospho-D-gluconate + NAD+ <=> D-Ribulose 5-phosphate + CO2 + NADH + H+ (R10221, EC 1.1.1.343). Catalysed by 6-phosphogluconate dehydrogenase: Pgd.
Step 4: D-Ribulose 5-phosphate <=> D-Xylulose 5-phosphate (R01529, EC 5.1.3.1). Catalysed by ribulose-phosphate 3-epimerase: Rpe (139103672).
Step 5: From the product of step 3: D-Ribulose 5-phosphate <=> D-Ribose 5-phosphate. D-Ribose 5-phosphate <=> D-Ribulose 5-phosphate (R01056, EC 5.3.1.6). Catalysed by ribose 5-phosphate isomerase A: Rpi (139105205).
Step 6: D-Ribose 5-phosphate + D-Xylulose 5-phosphate <=> Sedoheptulose 7-phosphate + D-Glyceraldehyde 3-phosphate. Sedoheptulose 7-phosphate + D-Glyceraldehyde 3-phosphate <=> D-Ribose 5-phosphate + D-Xylulose 5-phosphate (R01641, EC 2.2.1.1). Catalysed by transketolase: 139109330.
Step 7: Sedoheptulose 7-phosphate + D-Glyceraldehyde 3-phosphate <=> D-Erythrose 4-phosphate + D-Fructose 6-phosphate (R08575, EC 2.2.1.2). Catalysed by transaldolase: Taldo (139101521).
Step 8: D-Erythrose 4-phosphate + D-Xylulose 5-phosphate <=> D-Fructose 6-phosphate + D-Glyceraldehyde 3-phosphate. D-Fructose 6-phosphate + D-Glyceraldehyde 3-phosphate <=> D-Erythrose 4-phosphate + D-Xylulose 5-phosphate (R01067, EC 2.2.1.1). Catalysed by transketolase: 139109330.
Step 9: D-Fructose 6-phosphate <=> alpha-D-Glucose 6-phosphate. alpha-D-Glucose 6-phosphate <=> D-Fructose 6-phosphate (R13199, EC 5.3.1.9). Catalysed by glucose-6-phosphate isomerase: Pgi (139101151).
Step 10: alpha-D-Glucose 6-phosphate <=> beta-D-Glucose 6-phosphate (R02739, EC 5.3.1.9). Catalysed by glucose-6-phosphate isomerase: Pgi.

## Further reactions
* D-Fructose 6-phosphate => D-Fructose 1,6-bisphosphate. ATP + D-Fructose 6-phosphate <=> ADP + D-Fructose 1,6-bisphosphate (R00756, EC 2.7.1.11). Catalysed by 6-phosphofructokinase 1: Pfk (139108344).
* D-Fructose 1,6-bisphosphate <=> D-Glyceraldehyde 3-phosphate. D-Fructose 1,6-bisphosphate <=> Glycerone phosphate + D-Glyceraldehyde 3-phosphate (R01068, EC 4.1.2.13). Catalysed by fructose-bisphosphate aldolase, class I: Ald1 (139106950).
* D-Ribose 5-phosphate <=> 5-Phospho-alpha-D-ribose 1-diphosphate. ATP + D-Ribose 5-phosphate <=> AMP + 5-Phospho-alpha-D-ribose 1-diphosphate (R01049, EC 2.7.6.1). Catalysed by ribose-phosphate pyrophosphokinase: Prps (139111667).
* D-Fructose 1,6-bisphosphate => D-Fructose 6-phosphate. D-Fructose 1,6-bisphosphate + H2O <=> D-Fructose 6-phosphate + Orthophosphate (R00762, EC 3.1.3.11). Catalysed by fructose-1,6-bisphosphatase I: Fbp (139107349).
* alpha-D-Glucose 6-phosphate <=> beta-D-Fructose 6-phosphate (R02740, EC 5.3.1.9). Catalysed by glucose-6-phosphate isomerase: Pgi.
* D-Glycerate => 2-Phospho-D-glycerate. D-Glycerate + ATP <=> 2-Phospho-D-glycerate + ADP (R08572, EC 2.7.1.165). Catalysed by glycerate 2-kinase: 139106609.
* D-Ribose <=> D-Ribose 5-phosphate. ATP + D-Ribose <=> ADP + D-Ribose 5-phosphate (R01051, EC 2.7.1.15). Catalysed by ribokinase: 139109514.
* alpha-D-Ribose 1-phosphate <=> D-Ribose 5-phosphate (R01057, EC 5.4.2.2, 5.4.2.7). Catalysed by phosphoglucomutase: Pgm1 (139113365); phosphoglucomutase / phosphopentomutase: Pgm2a (139112272).
* 2-Deoxy-D-ribose 1-phosphate <=> 2-Deoxy-D-ribose 5-phosphate (R02749, EC 5.4.2.7). Catalysed by phosphoglucomutase / phosphopentomutase: Pgm2a.
* 2-Deoxy-D-ribose 5-phosphate <=> D-Glyceraldehyde 3-phosphate. 2-Deoxy-D-ribose 5-phosphate <=> D-Glyceraldehyde 3-phosphate + Acetaldehyde (R01066, EC 4.1.2.4). Catalysed by deoxyribose-phosphate aldolase: Dera (139112046).
* Deoxyribose <=> 2-Deoxy-D-ribose 5-phosphate. 2-Deoxy-D-ribose 5-phosphate + ADP <=> Deoxyribose + ATP (R02750, EC 2.7.1.15). Catalysed by ribokinase: 139109514.

## Modules complete in this genome
* Pentose phosphate pathway (Pentose phosphate cycle) (M00004)
* PRPP biosynthesis, ribose-5P => PRPP (M00005)
* Pentose phosphate pathway, oxidative phase, glucose-6P => ribulose-5P (M00006)
* Pentose phosphate pathway, non-oxidative phase, fructose-6P => ribose-5P (M00007)
